L-valine biosynthesis in Streptomyces botrytidirepellens

Class: Amino-acid biosynthesis. Proteins placed by automatic annotation (unreviewed entries).

Sub-pathway: L-valine from pyruvate
Step 1 of 4: acetolactate synthase (EC 2.2.1.6). Genes: ilvN (EEJ42_44200, A0A3M8SRW4), EEJ42_44195 (A0A3M8SX84)
  2 pyruvate + H(+) = (2S)-2-acetolactate + CO2 [RHEA:25249]
Step 2 of 4: ketol-acid reductoisomerase (NADP(+)) (EC 1.1.1.86); ketol-acid reductoisomerase [NAD(P)(+)] (EC 1.1.1.383). Genes: ilvC (EEJ42_44205, A0A3M8SRV0)
  (2R)-2,3-dihydroxy-3-methylbutanoate + NADP(+) = (2S)-2-acetolactate + NADPH + H(+) [RHEA:22068]
  (2R,3R)-2,3-dihydroxy-3-methylpentanoate + NADP(+) = (S)-2-ethyl-2-hydroxy-3-oxobutanoate + NADPH + H(+) [RHEA:13493]
Step 3 of 4: dihydroxy-acid dehydratase (EC 4.2.1.9). Genes: ilvD (EEJ42_34550, A0A3M8UE89)
  (2R,3R)-2,3-dihydroxy-3-methylpentanoate = (S)-3-methyl-2-oxopentanoate + H2O [RHEA:27694]
  (2R)-2,3-dihydroxy-3-methylbutanoate = 3-methyl-2-oxobutanoate + H2O [RHEA:24809]
Step 4 of 4: branched-chain-amino-acid transaminase (EC 2.6.1.42). Genes: EEJ42_36835 (A0A3M8TW72)
  L-valine + 2-oxoglutarate = 3-methyl-2-oxobutanoate + L-glutamate [RHEA:24813]
  L-leucine + 2-oxoglutarate = 4-methyl-2-oxopentanoate + L-glutamate [RHEA:18321]
  L-isoleucine + 2-oxoglutarate = (S)-3-methyl-2-oxopentanoate + L-glutamate [RHEA:24801]
Step 4 of 4: branched-chain-amino-acid transaminase (EC 2.6.1.42). Genes: ilvE (EEJ42_01275, A0A3M8X805)
  L-valine + 2-oxoglutarate = 3-methyl-2-oxobutanoate + L-glutamate [RHEA:24813]
  L-isoleucine + 2-oxoglutarate = (S)-3-methyl-2-oxopentanoate + L-glutamate [RHEA:24801]
  L-leucine + 2-oxoglutarate = 4-methyl-2-oxopentanoate + L-glutamate [RHEA:18321]
